DNA replication in Paenibacillus vortex V453

Class: Genetic information processing. Proteins placed by automatic annotation (unreviewed entries).

Member: ribonucleoside-diphosphate reductase (EC 1.17.4.1). Genes: PVOR_05638 (A0A2R9T030), PVOR_05633 (A0A2R9T034)
  a 2'-deoxyribonucleoside 5'-diphosphate + [thioredoxin]-disulfide + H2O = a ribonucleoside 5'-diphosphate + [thioredoxin]-dithiol [RHEA:23252]
